Organism: Commensalibacter melissae. Proteins placed by automatic annotation (unreviewed entries).

Sub-pathway: (R)-pantoate from 3-methyl-2-oxobutanoate
Step 1 of 2: 3-methyl-2-oxobutanoate hydroxymethyltransferase (EC 2.1.2.11). Genes: panB (DK869_05370, A0A318MXG8)
  (6R)-5,10-methylene-5,6,7,8-tetrahydrofolate + 3-methyl-2-oxobutanoate + H2O = 2-dehydropantoate + (6S)-5,6,7,8-tetrahydrofolate [RHEA:11824]

Sub-pathway: (R)-pantothenate from (R)-pantoate and beta-alanine
Step 1 of 1: pantoate--beta-alanine ligase (AMP-forming) (EC 6.3.2.1). Genes: panC (DK869_03255, A0A318MZ42)
  (R)-pantoate + beta-alanine + ATP = (R)-pantothenate + AMP + diphosphate + H(+) [RHEA:10912]

Pathway: (R)-pantothenate biosynthesis (cofactor biosynthesis) in Commensalibacter melissae.
